Phosphatidylglycerol biosynthesis in Legionella lansingensis

Class: Phospholipid metabolism. Proteins placed by automatic annotation (unreviewed entries).

Sub-pathway: phosphatidylglycerol from CDP-diacylglycerol
Step 2 of 2: phosphatidylglycerophosphatase (EC 3.1.3.27). Genes: pgpA (Llan_2456, A0A0W0VFB3)
  a 1,2-diacyl-sn-glycero-3-phospho-(1'-sn-glycero-3'-phosphate) + H2O = a 1,2-diacyl-sn-glycero-3-phospho-(1'-sn-glycerol) + phosphate [RHEA:33751]
